Organism: Thioclava dalianensis. Proteins placed by automatic annotation (unreviewed entries).

Sub-pathway: L-tryptophan from chorismate
Step 1 of 5: anthranilate synthase (EC 4.1.3.27). Genes: trpE (DL1_05090, A0A074TGN3)
  chorismate + L-glutamine = anthranilate + pyruvate + L-glutamate + H(+) [RHEA:21732]
Step 2 of 5: anthranilate phosphoribosyltransferase (EC 2.4.2.18). Genes: trpD (DL1_05105, A0A074U3T0)
  N-(5-phospho-beta-D-ribosyl)anthranilate + diphosphate = 5-phospho-alpha-D-ribose 1-diphosphate + anthranilate [RHEA:11768]
Step 3 of 5: phosphoribosylanthranilate isomerase (EC 5.3.1.24). Genes: trpF (DL1_20650, A0A074TIB8)
  N-(5-phospho-beta-D-ribosyl)anthranilate = 1-(2-carboxyphenylamino)-1-deoxy-D-ribulose 5-phosphate [RHEA:21540]
Step 4 of 5: indole-3-glycerol-phosphate synthase (EC 4.1.1.48). Genes: trpC (DL1_05110, A0A074TJX8)
  1-(2-carboxyphenylamino)-1-deoxy-D-ribulose 5-phosphate + H(+) = (1S,2R)-1-C-(indol-3-yl)glycerol 3-phosphate + CO2 + H2O [RHEA:23476]
Step 5 of 5: tryptophan synthase (EC 4.2.1.20). Genes: trpA (DL1_01955, A0A074TDQ3), trpB (DL1_12185, A0A074TH56)
  (1S,2R)-1-C-(indol-3-yl)glycerol 3-phosphate + L-serine = D-glyceraldehyde 3-phosphate + L-tryptophan + H2O [RHEA:10532]

Pathway: L-tryptophan biosynthesis (amino-acid biosynthesis) in Thioclava dalianensis.
